Lipid metabolism > glycerolipid biosynthesis > triacylglycerol
Solanum tuberosum, MapMan bin assignment (PLAZA 5.0)

Identifier: 5.2.3
Parent bin: Lipid metabolism > glycerolipid biosynthesis
Child terms with annotated genes: Lipid metabolism > glycerolipid biosynthesis > triacylglycerol > acyl-CoA:diacylglycerol acyltransferase activities (5); Lipid metabolism > glycerolipid biosynthesis > triacylglycerol > phospholipid:diacylglycerol acyltransferase activities (4)

Lipid metabolism > glycerolipid biosynthesis > triacylglycerol > acyl-CoA:diacylglycerol acyltransferase activities (5):
- LOC102582278 (diacylglycerol O-acyltransferase 2)
- LOC102592250 (diacylglycerol O-acyltransferase 1-like)
- LOC102596770 (uncharacterized LOC102596770)
- PGSC0003DMG400032788
- PGSC0003DMG400032789

Lipid metabolism > glycerolipid biosynthesis > triacylglycerol > phospholipid:diacylglycerol acyltransferase activities (4):
- LOC102586946 (putative phospholipid:diacylglycerol acyltransferase 2)
- PGSC0003DMG400007127
- LOC102597924 (phospholipid:diacylglycerol acyltransferase 1-like)
- LOC102606040 (phospholipid:diacylglycerol acyltransferase 1-like)
